Pentose phosphate pathway in Bifidobacterium magnum

Class: Carbohydrate degradation. Proteins placed by automatic annotation (unreviewed entries).

Sub-pathway: D-ribose 5-phosphate from D-ribulose 5-phosphate (non-oxidative stage)
Step 1 of 1: ribose-5-phosphate isomerase (EC 5.3.1.6). Genes: rpiA (BMAGN_0340, A0A087BBH9)
  aldehydo-D-ribose 5-phosphate = D-ribulose 5-phosphate [RHEA:14657]

Sub-pathway: D-glyceraldehyde 3-phosphate and beta-D-fructose 6-phosphate from D-ribose 5-phosphate and D-xylulose 5-phosphate (non-oxidative stage)
Step 2 of 3: transaldolase (EC 2.2.1.2). Genes: tal (BMAGN_0857, A0A087BA17)
  D-sedoheptulose 7-phosphate + D-glyceraldehyde 3-phosphate = D-erythrose 4-phosphate + beta-D-fructose 6-phosphate [RHEA:17053]

Sub-pathway: D-ribulose 5-phosphate from D-glucose 6-phosphate (oxidative stage)
Step 1 of 3: glucose-6-phosphate dehydrogenase (NADP(+)) (EC 1.1.1.49); glucose-6-phosphate dehydrogenase [NAD(P)(+)] (EC 1.1.1.363). Genes: zwf (BMAGN_0576, A0A087BCF5)
  D-glucose 6-phosphate + NADP(+) = 6-phospho-D-glucono-1,5-lactone + NADPH + H(+) [RHEA:15841]
Step 2 of 3: 6-phosphogluconolactonase (EC 3.1.1.31). Genes: pgl (BMAGN_0574, A0A087BCF3)
  6-phospho-D-glucono-1,5-lactone + H2O = 6-phospho-D-gluconate + H(+) [RHEA:12556]
Step 3 of 3: phosphogluconate dehydrogenase (NADP(+)-dependent, decarboxylating) (EC 1.1.1.44). Genes: BMAGN_0573 (A0A087BCF2)
  6-phospho-D-gluconate + NADP(+) = D-ribulose 5-phosphate + CO2 + NADPH [RHEA:10116]
